Pathway: Nucleotide excision repair - Sulfonitrofixus jiaomeiensis
KEGG pathway sji03420
Organism: Sulfonitrofixus jiaomeiensis (Prokaryotes > Bacteria > Campylobacterota > Sulfonitrofixus)
Projected from a reference pathway through KEGG orthologs, so not all of it need apply to this organism.
Only part of this genome's gene assignments is listed here.
Class: Genetic Information Processing > Replication and repair

Genes
ligA (WCY20_09210): DNA ligase (NAD+) [K01972; EC 6.5.1.2]
WCY20_11590: UvrD-helicase domain-containing protein [K03657; EC 5.6.2.4]
uvrB (WCY20_02205): excinuclease ABC subunit B [K03702]
